Hydrogen sulfide biosynthesis in Pontivivens marinum

Class: Sulfur metabolism. Proteins placed by automatic annotation (unreviewed entries).

Sub-pathway: sulfite from sulfate
Step 1 of 3: sulfate adenylyltransferase (EC 2.7.7.4); adenylyl-sulfate kinase (EC 2.7.1.25). Genes: cysC (SAMN06273572_11185, A0A2C9CWL2)
  sulfate + ATP + H(+) = adenosine 5'-phosphosulfate + diphosphate [RHEA:18133]
  adenosine 5'-phosphosulfate + ATP = 3'-phosphoadenylyl sulfate + ADP + H(+) [RHEA:24152]
